Upstream protein: CCAR2
Organism: Homo sapiens
Modification: phosphorylation
Evidence: text mining, prediction, high-throughput screens or automatic expansion of pathway diagrams; not curated as such by hand; the effect may be indirect
Protein name: Cell cycle and apoptosis regulator protein 2

Proteins and sites reported downstream:
TRIM28: Ser473 [REACH; PMID 26158765]